# Medtr5g082950 targets

Organism: Medicago truncatula
Source: PlantRegMap
Method: promoter scan with the factor's binding motif, no further support

Genes with the motif in their promoter (1553):
Medtr0001s0070, Medtr0002s0070, Medtr0002s0110, Medtr0002s0440, Medtr0003s0460, Medtr0004s0610, Medtr0005s0070, Medtr0009s0040, Medtr0009s0410, Medtr0009s0490, Medtr0010s0360, Medtr0011s0280, Medtr0011s0330, Medtr0012s0240, Medtr0013s0400, Medtr0014s0250, Medtr0014s0350, Medtr0021s0160, Medtr0021s0200, Medtr0027s0250, Medtr0029s0020, Medtr0030s0280, Medtr0032s0030, Medtr0035s0050, Medtr0042s0120,
Medtr0049s0110, Medtr0052s0190, Medtr0053s0020, Medtr0055s0010, Medtr0056s0160, Medtr0057s0080, Medtr0089s0070, Medtr0089s0130, Medtr0093s0130, Medtr0095s0100, Medtr0095s0120, Medtr0096s0100, Medtr0101s0020, Medtr0122s0040, Medtr0134s0030, Medtr0141s0020, Medtr0181s0020, Medtr0197s0030, Medtr0210s0040, Medtr0230s0030, Medtr0230s0070, Medtr0233s0050, Medtr0242s0040, Medtr0242s0060, Medtr0271s0060,
Medtr0287s0050, Medtr0291s0060, Medtr0314s0040, Medtr0337s0040, Medtr0346s0040, Medtr0349s0020, Medtr0353s0010, Medtr0353s0030, Medtr0360s0010, Medtr0368s0010, Medtr0372s0010, Medtr0372s0030, Medtr0381s0030, Medtr0389s0020, Medtr0393s0040, Medtr0397s0030, Medtr0404s0010, Medtr0426s0010, Medtr0427s0010, Medtr0428s0030, Medtr0433s0030, Medtr0438s0020, Medtr0442s0010, Medtr0445s0040, Medtr0448s0020,
Medtr0473s0030, Medtr0499s0020, Medtr0558s0010, Medtr0558s0020, Medtr0595s0020, Medtr0620s0010, Medtr0638s0010, Medtr0644s0020, Medtr0644s0030, Medtr0648s0010, Medtr0663s0010, Medtr0663s0030, Medtr0663s0040, Medtr0666s0020, Medtr0677s0030, Medtr0693s0030, Medtr0714s0010, Medtr0723s0010, Medtr0733s0010, Medtr0745s0010, Medtr0776s0010, Medtr0791s0020, Medtr0803s0010, Medtr0803s0020, Medtr0806s0010,
Medtr0837s0020, Medtr0840s0010, Medtr0843s0010, Medtr0878s0020, Medtr0893s0020, Medtr0895s0020, Medtr0921s0010, Medtr0937s0020, Medtr0943s0010, Medtr0960s0010, Medtr0960s0020, Medtr0968s0020, Medtr0968s0030, Medtr0969s0030, Medtr0976s0010, Medtr0980s0010, Medtr0981s0010, Medtr0988s0010, Medtr0992s0010, Medtr0994s0010, Medtr1006s0020, Medtr1009s0010, Medtr1016s0010, Medtr1035s0010, Medtr1040s0010,
Medtr1045s0010, Medtr1045s0020, Medtr1046s0010, Medtr1054s0010, Medtr1054s0020, Medtr1055s0010, Medtr1062s0010, Medtr1065s0010, Medtr1077s0020, Medtr1082s0020, Medtr1116s0020, Medtr1144s0010, Medtr1168s0010, Medtr1189s0020, Medtr1198s0010, Medtr1205s0010, Medtr1209s0010, Medtr1210s0010, Medtr1224s0010, Medtr1231s0010, Medtr1232s0010, Medtr1253s0010, Medtr1254s0010, Medtr1271s0010, Medtr1273s0010,
Medtr1275s0010, Medtr1277s0010, Medtr1279s0010, Medtr1286s0010, Medtr1305s0020, Medtr1307s0010, Medtr1309s0010, Medtr1313s0010, Medtr1313s0020, Medtr1314s0010, Medtr1346s0010, Medtr1347s0010, Medtr1372s0010, Medtr1394s0010, Medtr1402s0010, Medtr1490s0010, Medtr1498s0010, Medtr1501s0010, Medtr1510s0010, Medtr1516s0010, Medtr1520s0010, Medtr1529s0010, Medtr1534s0010, Medtr1548s0010, Medtr1553s0010,
Medtr1564s0010, Medtr1568s0020, Medtr1576s0010, Medtr1579s0020, Medtr1586s0010, Medtr1591s0010, Medtr1592s0010, Medtr1599s0020, Medtr1614s0010, Medtr1676s0010, Medtr1685s0010, Medtr1690s0010, Medtr1693s0010, Medtr1706s0010, Medtr1727s0010, Medtr1728s0010, Medtr1735s0010, Medtr1740s0010, Medtr1741s0010, Medtr1742s0010, Medtr1751s0010, Medtr1757s0010, Medtr1761s0010, Medtr1779s0020, Medtr1781s0010,
Medtr1781s0020, Medtr1811s0010, Medtr1823s0010, Medtr1831s0010, Medtr1836s0010, Medtr1851s0010, Medtr1854s0010, Medtr1856s0010, Medtr1857s0010, Medtr1866s0010, Medtr1876s0010, Medtr1882s0010, Medtr1887s0010, Medtr1909s0010, Medtr1928s0010, Medtr1943s0010, Medtr1976s0010, Medtr1988s0010, Medtr1g007017, Medtr1g007020, Medtr1g007385, Medtr1g007390, Medtr1g010020, Medtr1g010030, Medtr1g011810,
Medtr1g012020, Medtr1g013280, Medtr1g014340, Medtr1g015240, Medtr1g015673, Medtr1g015740, Medtr1g015780, Medtr1g016460, Medtr1g017220, Medtr1g017850, Medtr1g018280, Medtr1g019760, Medtr1g020050, Medtr1g021390, Medtr1g022025, Medtr1g022075, Medtr1g022215, Medtr1g023440, Medtr1g025235, Medtr1g026740, Medtr1g027010, Medtr1g028150, Medtr1g029410, Medtr1g029440, Medtr1g029510,
Medtr1g030265, Medtr1g030660, Medtr1g031410, Medtr1g032040, Medtr1g034030, Medtr1g034560, Medtr1g036730, Medtr1g037140, Medtr1g037630, Medtr1g037700, Medtr1g038390, Medtr1g038670, Medtr1g038920, Medtr1g039380, Medtr1g043180, Medtr1g043590, Medtr1g043610, Medtr1g044670, Medtr1g046130, Medtr1g047130, Medtr1g047180, Medtr1g048340, Medtr1g049270, Medtr1g050388, Medtr1g050512,
Medtr1g050640, Medtr1g050855, Medtr1g051605, Medtr1g051645, Medtr1g052525, Medtr1g052875, Medtr1g053530, Medtr1g053575, Medtr1g054555, Medtr1g055055, Medtr1g055390, Medtr1g056740, Medtr1g057590, Medtr1g057700, Medtr1g057810, Medtr1g058260, Medtr1g058760, Medtr1g059620, Medtr1g059630, Medtr1g059880, Medtr1g059930, Medtr1g060830, Medtr1g060840, Medtr1g061330, Medtr1g061550,
Medtr1g062150, Medtr1g062410, Medtr1g062580, Medtr1g062930, Medtr1g062980, Medtr1g063230, Medtr1g063960, Medtr1g064150, Medtr1g066400, Medtr1g066920, Medtr1g069070, Medtr1g069140, Medtr1g069405, Medtr1g069410, Medtr1g069575, Medtr1g069615, Medtr1g069760, Medtr1g069875, Medtr1g070515, Medtr1g070970, Medtr1g071920, Medtr1g072290, Medtr1g072300, Medtr1g074060, Medtr1g075080,
Medtr1g077790, Medtr1g077960, Medtr1g079250, Medtr1g080470, Medtr1g080640, Medtr1g080750, Medtr1g082320, Medtr1g082360, Medtr1g083983, Medtr1g086230, Medtr1g086500, Medtr1g088590, Medtr1g088740, Medtr1g088900, Medtr1g089980, Medtr1g090817, Medtr1g092680, Medtr1g092970, Medtr1g095880, Medtr1g095890, Medtr1g096990, Medtr1g097140, Medtr1g100240, Medtr1g100950, Medtr1g102520,
Medtr1g102730, Medtr1g103320, Medtr1g104630, Medtr1g105150, Medtr1g105160, Medtr1g105450, Medtr1g105605, Medtr1g105690, Medtr1g105955, Medtr1g106065, Medtr1g106570, Medtr1g107265, Medtr1g107350, Medtr1g107510, Medtr1g108620, Medtr1g111580, Medtr1g112610, Medtr1g113850, Medtr1g114020, Medtr1g114170, Medtr1g114200, Medtr1g114700, Medtr1g115185, Medtr1g115300, Medtr1g115930,
Medtr1g116010, Medtr1g116040, Medtr1g116140, Medtr1g116290, Medtr1g116580, Medtr1g116650, Medtr1g418495, Medtr1g492590, Medtr2000s0010, Medtr2023s0010, Medtr2027s0010, Medtr2035s0010, Medtr2048s0010, Medtr2057s0010, Medtr2064s0010, Medtr2091s0010, Medtr2095s0010, Medtr2102s0010, Medtr2110s0010, Medtr2129s0010, Medtr2149s0010, Medtr2152s0010, Medtr2154s0010, Medtr2157s0010, Medtr2166s0010,
Medtr2g005840, Medtr2g005930, Medtr2g006360, Medtr2g006900, Medtr2g007010, Medtr2g007550, Medtr2g008310, Medtr2g009733, Medtr2g010190, Medtr2g010910, Medtr2g010920, Medtr2g010950, Medtr2g011285, Medtr2g012320, Medtr2g013990, Medtr2g014100, Medtr2g014310, Medtr2g014317, Medtr2g014880, Medtr2g014940, Medtr2g014950, Medtr2g015580, Medtr2g015670, Medtr2g015820, Medtr2g016690,
Medtr2g017540, Medtr2g017690, Medtr2g019990, Medtr2g020335, Medtr2g021252, Medtr2g021560, Medtr2g021570, Medtr2g021830, Medtr2g022400, Medtr2g022580, Medtr2g022600, Medtr2g022910, Medtr2g023220, Medtr2g023580, Medtr2g023920, Medtr2g025315, Medtr2g025490, Medtr2g026030, Medtr2g027670, Medtr2g027710, Medtr2g027720, Medtr2g027820, Medtr2g028030, Medtr2g028230, Medtr2g028340,
Medtr2g028400, Medtr2g028450, Medtr2g029125, Medtr2g029250, Medtr2g030020, Medtr2g030410, Medtr2g031510, Medtr2g032610, Medtr2g032660, Medtr2g032880, Medtr2g036500, Medtr2g036980, Medtr2g038310, Medtr2g038645, Medtr2g039090, Medtr2g039683, Medtr2g040260, Medtr2g041700, Medtr2g043290, Medtr2g043690, Medtr2g044210, Medtr2g044250, Medtr2g044360, Medtr2g045410, Medtr2g047110,
Medtr2g047845, Medtr2g049430, Medtr2g049980, Medtr2g054175, Medtr2g055730, Medtr2g055930, Medtr2g056170, Medtr2g058650, Medtr2g058890, Medtr2g059430, Medtr2g060555, Medtr2g061240, Medtr2g061500, Medtr2g063720, Medtr2g064025, Medtr2g064200, Medtr2g066325, Medtr2g066740, Medtr2g066810, Medtr2g067080, Medtr2g067520, Medtr2g069320, Medtr2g069410, Medtr2g070590, Medtr2g073160,
Medtr2g076330, Medtr2g076340, Medtr2g076920, Medtr2g077620, Medtr2g078050, Medtr2g079010, Medtr2g079460, Medtr2g079490, Medtr2g079510, Medtr2g079630, Medtr2g080060, Medtr2g081230, Medtr2g081430, Medtr2g081560, Medtr2g081910, Medtr2g082195, Medtr2g082595, Medtr2g083440, Medtr2g083590, Medtr2g083670, Medtr2g084140, Medtr2g084210, Medtr2g084430, Medtr2g084455, Medtr2g084620,
Medtr2g084835, Medtr2g084925, Medtr2g086060, Medtr2g086660, Medtr2g089430, Medtr2g090050, Medtr2g090165, Medtr2g090295, Medtr2g090820, Medtr2g090840, Medtr2g090945, Medtr2g093500, Medtr2g094150, Medtr2g094420, Medtr2g094530, Medtr2g094960, Medtr2g095810, Medtr2g097310, Medtr2g100825, Medtr2g101500, Medtr2g101650, Medtr2g101950, Medtr2g101987, Medtr2g101990, Medtr2g102040,
Medtr2g102430, Medtr2g103000, Medtr2g104330, Medtr2g104530, Medtr2g105360, Medtr2g435530, Medtr2g436470, Medtr2g436660, Medtr2g436800, Medtr2g437060, Medtr2g437240, Medtr2g437380, Medtr2g438040, Medtr2g449780, Medtr2g450860, Medtr2g460950, Medtr2g461720, Medtr3g005420, Medtr3g005490, Medtr3g005790, Medtr3g005980, Medtr3g006520, Medtr3g006590, Medtr3g007260, Medtr3g007630,
Medtr3g007790, Medtr3g007870, Medtr3g008240, Medtr3g009380, Medtr3g009730, Medtr3g009980, Medtr3g010283, Medtr3g010420, Medtr3g010970, Medtr3g011050, Medtr3g012150, Medtr3g012270, Medtr3g013570, Medtr3g013780, Medtr3g014180, Medtr3g014210, Medtr3g014430, Medtr3g014500, Medtr3g014510, Medtr3g014750, Medtr3g014830, Medtr3g015130, Medtr3g018660, Medtr3g018920, Medtr3g019150,
Medtr3g019420, Medtr3g023900, Medtr3g025350, Medtr3g025420, Medtr3g026085, Medtr3g026680, Medtr3g026750, Medtr3g026875, Medtr3g026893, Medtr3g026903, Medtr3g028620, Medtr3g030250, Medtr3g032490, Medtr3g032560, Medtr3g033840, Medtr3g034000, Medtr3g034070, Medtr3g034210, Medtr3g034990, Medtr3g035270, Medtr3g035480, Medtr3g036200, Medtr3g037750, Medtr3g044810, Medtr3g044860,
Medtr3g045760, Medtr3g047140, Medtr3g047550, Medtr3g048040, Medtr3g048590, Medtr3g050140, Medtr3g051170, Medtr3g051410, Medtr3g052990, Medtr3g054130, Medtr3g054960, Medtr3g055000, Medtr3g055020, Medtr3g055070, Medtr3g056500, Medtr3g057930, Medtr3g058060, Medtr3g058810, Medtr3g060830, Medtr3g061170, Medtr3g062000, Medtr3g062250, Medtr3g062400, Medtr3g062895, Medtr3g063950,
Medtr3g064110, Medtr3g065010, Medtr3g065340, Medtr3g065605, Medtr3g065840, Medtr3g066050, Medtr3g069345, Medtr3g069825, Medtr3g069840, Medtr3g070010, Medtr3g070550, Medtr3g071460, Medtr3g072830, Medtr3g073820, Medtr3g074080, Medtr3g074950, Medtr3g075460, Medtr3g076660, Medtr3g076990, Medtr3g077017, Medtr3g077570, Medtr3g078340, Medtr3g078810, Medtr3g079220, Medtr3g079530,
Medtr3g079610, Medtr3g079900, Medtr3g083300, Medtr3g086990, Medtr3g087080, Medtr3g088380, Medtr3g090210, Medtr3g090860, Medtr3g092250, Medtr3g092425, Medtr3g092730, Medtr3g093180, Medtr3g093470, Medtr3g093790, Medtr3g094790, Medtr3g095630, Medtr3g096340, Medtr3g096580, Medtr3g097570, Medtr3g098120, Medtr3g098230, Medtr3g098730, Medtr3g098780, Medtr3g099160, Medtr3g099165,
Medtr3g101340, Medtr3g101410, Medtr3g102040, Medtr3g103130, Medtr3g103230, Medtr3g104310, Medtr3g106310, Medtr3g106680, Medtr3g106770, Medtr3g107670, Medtr3g108820, Medtr3g109320, Medtr3g109720, Medtr3g110148, Medtr3g110320, Medtr3g110385, Medtr3g110460, Medtr3g110560, Medtr3g110710, Medtr3g113180, Medtr3g113750, Medtr3g113900, Medtr3g114180, Medtr3g114190, Medtr3g114360,
Medtr3g114750, Medtr3g114990, Medtr3g116460, Medtr3g116470, Medtr3g116990, Medtr3g117360, Medtr3g117370, Medtr3g117535, Medtr3g117600, Medtr3g118290, Medtr3g118440, Medtr3g118520, Medtr3g434840, Medtr3g435050, Medtr3g435880, Medtr3g436150, Medtr3g436850, Medtr3g437450, Medtr3g448790, Medtr3g448820, Medtr3g449750, Medtr3g450610, Medtr3g451000, Medtr3g451380, Medtr3g452290,
Medtr3g452410, Medtr3g455910, Medtr3g461500, Medtr3g462770, Medtr3g462780, Medtr3g463090, Medtr3g463450, Medtr3g463610, Medtr3g463720, Medtr3g463820, Medtr3g464020, Medtr3g464250, Medtr3g465110, Medtr3g466040, Medtr3g466300, Medtr3g466810, Medtr3g467050, Medtr3g467210, Medtr4g005070, Medtr4g007360, Medtr4g007440, Medtr4g007700, Medtr4g008640, Medtr4g009220, Medtr4g010000,
Medtr4g010460, Medtr4g010580, Medtr4g010615, Medtr4g010750, Medtr4g010900, Medtr4g010910, Medtr4g011650, Medtr4g011890, Medtr4g012680, Medtr4g014480, Medtr4g014590, Medtr4g016070, Medtr4g016310, Medtr4g020590, Medtr4g020770, Medtr4g021290, Medtr4g023260, Medtr4g023920, Medtr4g024700, Medtr4g024830, Medtr4g024865, Medtr4g025010, Medtr4g026050, Medtr4g026060, Medtr4g026070,
Medtr4g026550, Medtr4g027470, Medtr4g028130, Medtr4g028330, Medtr4g029210, Medtr4g029440, Medtr4g029990, Medtr4g030110, Medtr4g031220, Medtr4g033025, Medtr4g035550, Medtr4g035890, Medtr4g036090, Medtr4g036785, Medtr4g038340, Medtr4g039930, Medtr4g043765, Medtr4g044110, Medtr4g044687, Medtr4g045603, Medtr4g045730, Medtr4g046847, Medtr4g048000, Medtr4g049540, Medtr4g049620,
Medtr4g051682, Medtr4g051715, Medtr4g053370, Medtr4g054900, Medtr4g055500, Medtr4g055843, Medtr4g056980, Medtr4g058025, Medtr4g058715, Medtr4g061340, Medtr4g061700, Medtr4g061800, Medtr4g061860, Medtr4g062130, Medtr4g062415, Medtr4g063470, Medtr4g064375, Medtr4g065023, Medtr4g068100, Medtr4g068370, Medtr4g068457, Medtr4g068950, Medtr4g069760, Medtr4g070010, Medtr4g070200,
Medtr4g070910, Medtr4g072070, Medtr4g072410, Medtr4g074120, Medtr4g074450, Medtr4g074470, Medtr4g074870, Medtr4g075090, Medtr4g075110, Medtr4g075355, Medtr4g076050, Medtr4g077240, Medtr4g077470, Medtr4g077590, Medtr4g077760, Medtr4g077880, Medtr4g077947, Medtr4g077950, Medtr4g078495, Medtr4g078505, Medtr4g079600, Medtr4g079630, Medtr4g080807, Medtr4g081540, Medtr4g082140,
Medtr4g082365, Medtr4g083330, Medtr4g084080, Medtr4g084520, Medtr4g085550, Medtr4g087750, Medtr4g087935, Medtr4g088035, Medtr4g088485, Medtr4g088680, Medtr4g088765, Medtr4g088860, Medtr4g089065, Medtr4g091700, Medtr4g092570, Medtr4g092850, Medtr4g092880, Medtr4g093040, Medtr4g093740, Medtr4g093930, Medtr4g094562, Medtr4g094805, Medtr4g095048, Medtr4g096760, Medtr4g097550,
Medtr4g097730, Medtr4g097790, Medtr4g098820, Medtr4g100610, Medtr4g101940, Medtr4g103530, Medtr4g104170, Medtr4g104210, Medtr4g106410, Medtr4g106960, Medtr4g107390, Medtr4g107900, Medtr4g107920, Medtr4g108030, Medtr4g108310, Medtr4g108710, Medtr4g108820, Medtr4g109280, Medtr4g109360, Medtr4g112680, Medtr4g113530, Medtr4g114090, Medtr4g115150, Medtr4g115660, Medtr4g116350,
Medtr4g116530, Medtr4g116860, Medtr4g117030, Medtr4g117610, Medtr4g117620, Medtr4g118400, Medtr4g118510, Medtr4g118630, Medtr4g119160, Medtr4g119510, Medtr4g119780, Medtr4g120220, Medtr4g120810, Medtr4g120840, Medtr4g121540, Medtr4g122580, Medtr4g123593, Medtr4g123670, Medtr4g124420, Medtr4g125060, Medtr4g125320, Medtr4g125570, Medtr4g125960, Medtr4g126200, Medtr4g127390,
Medtr4g127970, Medtr4g128930, Medtr4g129160, Medtr4g129200, Medtr4g130650, Medtr4g130690, Medtr4g130940, Medtr4g131220, Medtr4g132140, Medtr4g132340, Medtr4g132963, Medtr4g133160, Medtr4g133300, Medtr4g133515, Medtr4g133540, Medtr4g133945, Medtr4g134260, Medtr4g134430, Medtr4g415340, Medtr4g461090, Medtr5g004910, Medtr5g005645, Medtr5g006660, Medtr5g007330, Medtr5g008090,
Medtr5g008600, Medtr5g008620, Medtr5g008670, Medtr5g008710, Medtr5g010550, Medtr5g010560, Medtr5g010950, Medtr5g011170, Medtr5g011330, Medtr5g011390, Medtr5g012880, Medtr5g013810, Medtr5g014550, Medtr5g015340, Medtr5g015520, Medtr5g016820, Medtr5g017190, Medtr5g017970, Medtr5g018210, Medtr5g019105, Medtr5g019420, Medtr5g019900, Medtr5g020330, Medtr5g022130, Medtr5g022220,
Medtr5g022795, Medtr5g023310, Medtr5g023590, Medtr5g023810, Medtr5g024040, Medtr5g024050, Medtr5g024110, Medtr5g024590, Medtr5g024810, Medtr5g025310, Medtr5g025875, Medtr5g026570, Medtr5g026760, Medtr5g026780, Medtr5g027050, Medtr5g027890, Medtr5g030420, Medtr5g030640, Medtr5g032340, Medtr5g032350, Medtr5g032360, Medtr5g033210, Medtr5g034100, Medtr5g035060, Medtr5g035740,
Medtr5g037070, Medtr5g037080, Medtr5g037170, Medtr5g037520, Medtr5g038110, Medtr5g039530, Medtr5g039560, Medtr5g039750, Medtr5g040960, Medtr5g041305, Medtr5g042545, Medtr5g043110, Medtr5g043160, Medtr5g043705, Medtr5g043835, Medtr5g043900, Medtr5g044570, Medtr5g045200, Medtr5g045330, Medtr5g045350, Medtr5g045680, Medtr5g046650, Medtr5g046930, Medtr5g048280, Medtr5g048800,
Medtr5g048840, Medtr5g049110, Medtr5g049280, Medtr5g049650, Medtr5g052150, Medtr5g053480, Medtr5g053650, Medtr5g053880, Medtr5g053930, Medtr5g053935, Medtr5g054740, Medtr5g055710, Medtr5g057080, Medtr5g058510, Medtr5g059390, Medtr5g060015, Medtr5g060460, Medtr5g060750, Medtr5g062660, Medtr5g063750, Medtr5g063950, Medtr5g063995, Medtr5g064290, Medtr5g064330, Medtr5g064640,
Medtr5g064790, Medtr5g065080, Medtr5g065110, Medtr5g065315, Medtr5g066740, Medtr5g067240, Medtr5g067630, Medtr5g068870, Medtr5g069030, Medtr5g069070, Medtr5g069360, Medtr5g069430, Medtr5g070230, Medtr5g072735, Medtr5g074380, Medtr5g074640, Medtr5g074790, Medtr5g074800, Medtr5g074870, Medtr5g076780, Medtr5g076990, Medtr5g077340, Medtr5g077580, Medtr5g077960, Medtr5g078400,
Medtr5g078835, Medtr5g079810, Medtr5g080545, Medtr5g082520, Medtr5g083370, Medtr5g083530, Medtr5g085790, Medtr5g087060, Medtr5g087630, Medtr5g088570, Medtr5g089560, Medtr5g090260, Medtr5g091135, Medtr5g091520, Medtr5g091570, Medtr5g091890, Medtr5g092060, Medtr5g092190, Medtr5g092750, Medtr5g093010, Medtr5g093030, Medtr5g093750, Medtr5g094620, Medtr5g095810, Medtr5g095960,
Medtr5g096050, Medtr5g096215, Medtr5g096900, Medtr5g097460, Medtr5g097610, Medtr5g097870, Medtr5g098280, Medtr5g098430, Medtr5g098660, Medtr5g099230, Medtr5g099240, Medtr5g460900, Medtr6g003970, Medtr6g003980, Medtr6g004400, Medtr6g005150, Medtr6g005260, Medtr6g006275, Medtr6g006840, Medtr6g007020, Medtr6g007653, Medtr6g008670, Medtr6g011450, Medtr6g011680, Medtr6g012710,
Medtr6g013230, Medtr6g014720, Medtr6g015173, Medtr6g016310, Medtr6g017180, Medtr6g017200, Medtr6g017280, Medtr6g018315, Medtr6g023210, Medtr6g024180, Medtr6g024195, Medtr6g024220, Medtr6g024400, Medtr6g027660, Medtr6g027890, Medtr6g033005, Medtr6g033225, Medtr6g033260, Medtr6g033270, Medtr6g033705, Medtr6g033975, Medtr6g034655, Medtr6g034795, Medtr6g034890, Medtr6g035295,
Medtr6g037080, Medtr6g037090, Medtr6g037390, Medtr6g041950, Medtr6g042090, Medtr6g042340, Medtr6g042600, Medtr6g042720, Medtr6g043060, Medtr6g043210, Medtr6g043390, Medtr6g043790, Medtr6g043810, Medtr6g044390, Medtr6g045050, Medtr6g045277, Medtr6g045593, Medtr6g053240, Medtr6g055157, Medtr6g055210, Medtr6g055980, Medtr6g061120, Medtr6g061930, Medtr6g065510, Medtr6g065615,
Medtr6g065660, Medtr6g066280, Medtr6g069860, Medtr6g072310, Medtr6g072500, Medtr6g072510, Medtr6g072780, Medtr6g072867, Medtr6g074600, Medtr6g074610, Medtr6g074900, Medtr6g077355, Medtr6g078330, Medtr6g079095, Medtr6g083160, Medtr6g084090, Medtr6g084190, Medtr6g084330, Medtr6g084400, Medtr6g084680, Medtr6g086270, Medtr6g086885, Medtr6g087780, Medtr6g087880, Medtr6g088240,
Medtr6g088260, Medtr6g090180, Medtr6g091740, Medtr6g092850, Medtr6g093050, Medtr6g093060, Medtr6g453130, Medtr6g466150, Medtr6g466430, Medtr6g471360, Medtr6g472270, Medtr6g488290, Medtr7g006360, Medtr7g007400, Medtr7g007530, Medtr7g007880, Medtr7g009250, Medtr7g010180, Medtr7g010878, Medtr7g011500, Medtr7g011920, Medtr7g012870, Medtr7g013370, Medtr7g014410, Medtr7g015400,
Medtr7g015740, Medtr7g016970, Medtr7g017130, Medtr7g017170, Medtr7g018000, Medtr7g022220, Medtr7g023120, Medtr7g023150, Medtr7g023300, Medtr7g023750, Medtr7g024430, Medtr7g024530, Medtr7g024760, Medtr7g025300, Medtr7g025610, Medtr7g026530, Medtr7g026780, Medtr7g027065, Medtr7g027075, Medtr7g028855, Medtr7g031500, Medtr7g031550, Medtr7g033155, Medtr7g033580, Medtr7g033690,
Medtr7g033990, Medtr7g034210, Medtr7g034310, Medtr7g034590, Medtr7g037420, Medtr7g045307, Medtr7g046515, Medtr7g050450, Medtr7g050560, Medtr7g051090, Medtr7g051967, Medtr7g052170, Medtr7g053280, Medtr7g053560, Medtr7g055700, Medtr7g055890, Medtr7g056020, Medtr7g056153, Medtr7g056290, Medtr7g056373, Medtr7g056383, Medtr7g056657, Medtr7g056760, Medtr7g056797, Medtr7g056830,
Medtr7g057270, Medtr7g057330, Medtr7g058370, Medtr7g060270, Medtr7g061010, Medtr7g061155, Medtr7g061275, Medtr7g061360, Medtr7g061840, Medtr7g063570, Medtr7g066750, Medtr7g066790, Medtr7g069190, Medtr7g069700, Medtr7g069970, Medtr7g070800, Medtr7g071820, Medtr7g075170, Medtr7g075210, Medtr7g075370, Medtr7g075545, Medtr7g076703, Medtr7g076707, Medtr7g076940, Medtr7g077910,
Medtr7g078040, Medtr7g078190, Medtr7g078610, Medtr7g080730, Medtr7g081580, Medtr7g082570, Medtr7g082940, Medtr7g083750, Medtr7g084230, Medtr7g084420, Medtr7g084805, Medtr7g084885, Medtr7g085860, Medtr7g086320, Medtr7g086830, Medtr7g086920, Medtr7g088250, Medtr7g088530, Medtr7g088680, Medtr7g088750, Medtr7g088850, Medtr7g088950, Medtr7g091570, Medtr7g092710, Medtr7g092910,
Medtr7g093015, Medtr7g093340, Medtr7g093450, Medtr7g093630, Medtr7g093730, Medtr7g093860, Medtr7g094300, Medtr7g094580, Medtr7g095000, Medtr7g095080, Medtr7g096260, Medtr7g096570, Medtr7g098810, Medtr7g098870, Medtr7g099550, Medtr7g100420, Medtr7g101060, Medtr7g101170, Medtr7g101180, Medtr7g102500, Medtr7g102950, Medtr7g104905, Medtr7g105010, Medtr7g105820, Medtr7g106100,
Medtr7g106160, Medtr7g106390, Medtr7g106610, Medtr7g107440, Medtr7g107450, Medtr7g108735, Medtr7g109950, Medtr7g110960, Medtr7g112910, Medtr7g112920, Medtr7g113755, Medtr7g114570, Medtr7g115190, Medtr7g115250, Medtr7g116680, Medtr7g116725, Medtr7g116810, Medtr7g117030, Medtr7g117095, Medtr7g117395, Medtr7g117410, Medtr7g118060, Medtr7g118350, Medtr7g445530, Medtr7g445600,
Medtr7g445710, Medtr7g445870, Medtr7g446470, Medtr7g451250, Medtr8g006640, Medtr8g006865, Medtr8g009322, Medtr8g011110, Medtr8g011120, Medtr8g011140, Medtr8g011373, Medtr8g011750, Medtr8g012795, Medtr8g014080, Medtr8g014410, Medtr8g014460, Medtr8g015930, Medtr8g017020, Medtr8g018710, Medtr8g018830, Medtr8g019115, Medtr8g020860, Medtr8g022600, Medtr8g023540, Medtr8g024090,
Medtr8g024560, Medtr8g027525, Medtr8g027545, Medtr8g027775, Medtr8g027780, Medtr8g028375, Medtr8g028380, Medtr8g030733, Medtr8g031580, Medtr8g032000, Medtr8g032040, Medtr8g032230, Medtr8g032290, Medtr8g032540, Medtr8g035490, Medtr8g036085, Medtr8g036220, Medtr8g037965, Medtr8g038550, Medtr8g038870, Medtr8g040370, Medtr8g040820, Medtr8g045467, Medtr8g046075, Medtr8g046080,
Medtr8g046180, Medtr8g056790, Medtr8g057130, Medtr8g058405, Medtr8g060830, Medtr8g061160, Medtr8g064830, Medtr8g064910, Medtr8g065000, Medtr8g066210, Medtr8g068060, Medtr8g069000, Medtr8g069277, Medtr8g069515, Medtr8g069555, Medtr8g070660, Medtr8g070820, Medtr8g070970, Medtr8g071070, Medtr8g071090, Medtr8g071160, Medtr8g073170, Medtr8g073315, Medtr8g073545, Medtr8g073710,
Medtr8g073720, Medtr8g073875, Medtr8g074390, Medtr8g074880, Medtr8g075600, Medtr8g076690, Medtr8g076870, Medtr8g076920, Medtr8g077430, Medtr8g077440, Medtr8g077500, Medtr8g077517, Medtr8g077540, Medtr8g077610, Medtr8g078100, Medtr8g080020, Medtr8g083240, Medtr8g085290, Medtr8g085680, Medtr8g086020, Medtr8g086810, Medtr8g088450, Medtr8g089030, Medtr8g089840, Medtr8g090265,
Medtr8g090335, Medtr8g091480, Medtr8g092080, Medtr8g092230, Medtr8g092630, Medtr8g093330, Medtr8g093450, Medtr8g093620, Medtr8g093860, Medtr8g093950, Medtr8g094560, Medtr8g094820, Medtr8g095060, Medtr8g095670, Medtr8g096660, Medtr8g097260, Medtr8g098755, Medtr8g099865, Medtr8g100125, Medtr8g102038, Medtr8g102490, Medtr8g105060, Medtr8g105890, Medtr8g106140, Medtr8g106415,
Medtr8g106950, Medtr8g106980, Medtr8g107310, Medtr8g442260, Medtr8g442370, Medtr8g442490, Medtr8g442650, Medtr8g442780, Medtr8g446020, Medtr8g446910, Medtr8g447390, Medtr8g464020, Medtr8g464140, Medtr8g464790, Medtr8g465590, Medtr8g466190, Medtr8g466300, Medtr8g468660, Medtr8g468840, Medtr8g469310, Medtr8g469610, Medtr8g469710, Medtr8g469720, Medtr8g469820, Medtr8g469870,
Medtr8g469960, Medtr8g470990, Medtr8g487700
